Organism: Brachypodium distachyon
Source: MapMan bin assignment (PLAZA 5.0)

Genes assigned to this bin (2):
- LOC100833666 (LRR receptor-like serine/threonine-protein kinase ERECTA)
- LOC100828151 (LRR receptor-like serine/threonine-protein kinase ERL1)

MapMan bin: Phytohormone action > signalling peptides > CRP (cysteine-rich-peptide) category > EPF/EPFL-peptide activity > ERF-peptide receptor (ER)
Identifier: 11.10.2.3.2
Parent bin: Phytohormone action > signalling peptides > CRP (cysteine-rich-peptide) category > EPF/EPFL-peptide activity
